# Lipoic acid metabolism - Alteromonas macleodii English Channel 673
KEGG pathway amg00785
Organism: Alteromonas macleodii English Channel 673 (Prokaryotes > Bacteria > other Gammaproteobacteria > Alteromonas)
Derived from the reference map by orthology, which does not show that the pathway is active here.
Class: Metabolism > Metabolism of cofactors and vitamins

[Pyruvate oxidation, pyruvate => acetyl-CoA (module M00307, complete in this genome)]
1) Pyruvate + Thiamin diphosphate => 2-(alpha-Hydroxyethyl)thiamine diphosphate. Pyruvate + Thiamin diphosphate <=> 2-(alpha-Hydroxyethyl)thiamine diphosphate + CO2 (R00014, EC 1.2.4.1). Catalysed by pyruvate dehydrogenase E1 component: aceE (AMEC673_14350).
2) 2-(alpha-Hydroxyethyl)thiamine diphosphate + Enzyme N6-(lipoyl)lysine <=> [Dihydrolipoyllysine-residue acetyltransferase] S-acetyldihydrolipoyllysine + Thiamin diphosphate (R03270, EC 1.2.4.1). Catalysed by pyruvate dehydrogenase E1 component: aceE.
3) [Dihydrolipoyllysine-residue acetyltransferase] S-acetyldihydrolipoyllysine => Acetyl-CoA + Enzyme N6-(dihydrolipoyl)lysine. Acetyl-CoA + Enzyme N6-(dihydrolipoyl)lysine <=> CoA + [Dihydrolipoyllysine-residue acetyltransferase] S-acetyldihydrolipoyllysine (R02569, EC 2.3.1.12). Catalysed by pyruvate dehydrogenase E2 component (dihydrolipoyllysine-residue acetyltransferase): AMEC673_14345.
* Alternative to steps 1-3: Pyruvate => Acetyl-CoA. Pyruvate + CoA + NAD+ <=> Acetyl-CoA + CO2 + NADH + H+ (R00209, EC 1.2.1.104). Catalysed by pyruvate dehydrogenase E1 component: aceE; dihydrolipoyl dehydrogenase: AMEC673_14340; pyruvate dehydrogenase E2 component (dihydrolipoyllysine-residue acetyltransferase): AMEC673_14345.
4) Enzyme N6-(dihydrolipoyl)lysine <=> Enzyme N6-(lipoyl)lysine. Enzyme N6-(dihydrolipoyl)lysine + NAD+ <=> Enzyme N6-(lipoyl)lysine + NADH + H+ (R07618, EC 1.8.1.4). Catalysed by dihydrolipoyl dehydrogenase: AMEC673_14340.

[Lipoic acid biosynthesis, plants and bacteria, octanoyl-ACP => dihydrolipoyl-E2/H (module M00881, complete in this genome)]
1) Octanoyl-[acp] => [Lipoyl-carrier protein E2]-N6-octanoyl-L-lysine. Octanoyl-[acp] + Lipoyl-carrier protein E2 <=> [Lipoyl-carrier protein E2]-N6-octanoyl-L-lysine + Acyl-carrier protein (R12427, EC 2.3.1.181). Catalysed by lipoyl(octanoyl) transferase: AMEC673_08650.
2) [Lipoyl-carrier protein E2]-N6-octanoyl-L-lysine => Enzyme N6-(dihydrolipoyl)lysine. [Lipoyl-carrier protein E2]-N6-octanoyl-L-lysine + [Fe-S] cluster scaffold protein carrying a [4Fe-4S]2+ cluster + 2 S-Adenosyl-L-methionine + 2 Reduced [2Fe-2S] ferredoxin + 8 H+ <=> Enzyme N6-(dihydrolipoyl)lysine + [Fe-S] cluster scaffold protein + 2 Hydrogen sulfide + 4 Fe2+ + 2 L-Methionine + 2 5'-Deoxyadenosine + 2 Oxidized [2Fe-2S] ferredoxin (R12423, EC 2.8.1.8). Catalysed by lipoyl synthase: AMEC673_08645.
3) From the substrate of step 1: Octanoyl-[acp] => [Glycine cleavage system H]-N6-octanoyl-L-lysine. Octanoyl-[acp] + Glycine cleavage system H <=> [Glycine cleavage system H]-N6-octanoyl-L-lysine + Acyl-carrier protein (R12428, EC 2.3.1.181). Catalysed by lipoyl(octanoyl) transferase: AMEC673_08650.
4) [Glycine cleavage system H]-N6-octanoyl-L-lysine => Dihydrolipoylprotein. [Glycine cleavage system H]-N6-octanoyl-L-lysine + [Fe-S] cluster scaffold protein carrying a [4Fe-4S]2+ cluster + 2 S-Adenosyl-L-methionine + 2 Reduced [2Fe-2S] ferredoxin + 8 H+ <=> Dihydrolipoylprotein + [Fe-S] cluster scaffold protein + 2 Hydrogen sulfide + 4 Fe2+ + 2 L-Methionine + 2 5'-Deoxyadenosine + 2 Oxidized [2Fe-2S] ferredoxin (R12424, EC 2.8.1.8). Catalysed by lipoyl synthase: AMEC673_08645.

[Glycine cleavage system (module M00621, complete in this genome)]
1) Glycine + Lipoylprotein <=> [Protein]-S8-aminomethyldihydrolipoyllysine + CO2 (R03425, EC 1.4.4.2). Catalysed by glycine cleavage system P protein (glycine dehydrogenase): AMEC673_14155.
2) [Protein]-S8-aminomethyldihydrolipoyllysine + Tetrahydrofolate <=> Dihydrolipoylprotein + 5,10-Methylenetetrahydrofolate + Ammonia (R04125, EC 2.1.2.10). Catalysed by glycine cleavage system T protein (aminomethyltransferase): gcvT (AMEC673_14165).
3) Dihydrolipoylprotein <=> Lipoylprotein. Dihydrolipoylprotein + NAD+ <=> Lipoylprotein + NADH + H+ (R03815, EC 1.8.1.4). Catalysed by dihydrolipoyl dehydrogenase: AMEC673_14340.
4) From the substrate of step 2: Glycine + Tetrahydrofolate => Ammonia + 5,10-Methylenetetrahydrofolate. Glycine + Tetrahydrofolate + NAD+ <=> 5,10-Methylenetetrahydrofolate + Ammonia + CO2 + NADH + H+ (R01221, EC 1.4.1.27). Catalysed by glycine cleavage system P protein (glycine dehydrogenase): AMEC673_14155; dihydrolipoyl dehydrogenase: AMEC673_14340; glycine cleavage system T protein (aminomethyltransferase): gcvT; glycine cleavage system H protein: AMEC673_14160.

[Further reactions]
* Links Enzyme N6-(dihydrolipoyl)lysine + 2-Methylpropanoyl-CoA and [Dihydrolipoyllysine-residue (2-methylpropanoyl)transferase] S-(2-methylpropanoyl)dihydrolipoyllysine. 2-Methylpropanoyl-CoA + Enzyme N6-(dihydrolipoyl)lysine <=> CoA + [Dihydrolipoyllysine-residue (2-methylpropanoyl)transferase] S-(2-methylpropanoyl)dihydrolipoyllysine (R02662, EC 2.3.1.168). Catalysed by 2-oxoisovalerate dehydrogenase E2 component (dihydrolipoyl transacylase): AMEC673_09785.
* Links Enzyme N6-(dihydrolipoyl)lysine + (S)-2-Methylbutanoyl-CoA and [Dihydrolipoyllysine-residue (2-methylpropanoyl)transferase] S-(2-methylbutanoyl)dihydrolipoyllysine. (S)-2-Methylbutanoyl-CoA + Enzyme N6-(dihydrolipoyl)lysine <=> CoA + [Dihydrolipoyllysine-residue (2-methylpropanoyl)transferase] S-(2-methylbutanoyl)dihydrolipoyllysine (R03174, EC 2.3.1.168). Catalysed by 2-oxoisovalerate dehydrogenase E2 component (dihydrolipoyl transacylase): AMEC673_09785.
* Links Enzyme N6-(dihydrolipoyl)lysine + 3-Methylbutanoyl-CoA and [Dihydrolipoyllysine-residue (2-methylpropanoyl)transferase] S-(3-methylbutanoyl)dihydrolipoyllysine. 3-Methylbutanoyl-CoA + Enzyme N6-(dihydrolipoyl)lysine <=> CoA + [Dihydrolipoyllysine-residue (2-methylpropanoyl)transferase] S-(3-methylbutanoyl)dihydrolipoyllysine (R04097, EC 2.3.1.168). Catalysed by 2-oxoisovalerate dehydrogenase E2 component (dihydrolipoyl transacylase): AMEC673_09785.
* 2-Oxoglutarate + Thiamin diphosphate => 3-Carboxy-1-hydroxypropyl-ThPP. 2-Oxoglutarate + Thiamin diphosphate <=> 3-Carboxy-1-hydroxypropyl-ThPP + CO2 (R00621, EC 1.2.4.2). Catalysed by 2-oxoglutarate dehydrogenase E1 component: sucA (AMEC673_09435).
* 3-Carboxy-1-hydroxypropyl-ThPP + Enzyme N6-(lipoyl)lysine <=> [Dihydrolipoyllysine-residue succinyltransferase] S-succinyldihydrolipoyllysine + Thiamin diphosphate (R03316, EC 1.2.4.2). Catalysed by 2-oxoglutarate dehydrogenase E1 component: sucA.
* Links Thiamin diphosphate + 3-Methyl-2-oxobutanoic acid and 2-Methyl-1-hydroxypropyl-ThPP. 3-Methyl-2-oxobutanoic acid + Thiamin diphosphate <=> 2-Methyl-1-hydroxypropyl-ThPP + CO2 (R07599, EC 1.2.4.4). Catalysed by 2-oxoisovalerate dehydrogenase E1 component subunit alpha: AMEC673_09775; 2-oxoisovalerate dehydrogenase E1 component subunit beta: AMEC673_09780.
* Links 2-Methyl-1-hydroxypropyl-ThPP + Enzyme N6-(lipoyl)lysine and Thiamin diphosphate + [Dihydrolipoyllysine-residue (2-methylpropanoyl)transferase] S-(2-methylpropanoyl)dihydrolipoyllysine. 2-Methyl-1-hydroxypropyl-ThPP + Enzyme N6-(lipoyl)lysine <=> [Dihydrolipoyllysine-residue (2-methylpropanoyl)transferase] S-(2-methylpropanoyl)dihydrolipoyllysine + Thiamin diphosphate (R07600, EC 1.2.4.4). Catalysed by 2-oxoisovalerate dehydrogenase E1 component subunit alpha: AMEC673_09775; 2-oxoisovalerate dehydrogenase E1 component subunit beta: AMEC673_09780.
* Links Thiamin diphosphate + 4-Methyl-2-oxopentanoate and 3-Methyl-1-hydroxybutyl-ThPP. 4-Methyl-2-oxopentanoate + Thiamin diphosphate <=> 3-Methyl-1-hydroxybutyl-ThPP + CO2 (R07601, EC 1.2.4.4). Catalysed by 2-oxoisovalerate dehydrogenase E1 component subunit alpha: AMEC673_09775; 2-oxoisovalerate dehydrogenase E1 component subunit beta: AMEC673_09780.
* Links 3-Methyl-1-hydroxybutyl-ThPP + Enzyme N6-(lipoyl)lysine and Thiamin diphosphate + [Dihydrolipoyllysine-residue (2-methylpropanoyl)transferase] S-(3-methylbutanoyl)dihydrolipoyllysine. 3-Methyl-1-hydroxybutyl-ThPP + Enzyme N6-(lipoyl)lysine <=> [Dihydrolipoyllysine-residue (2-methylpropanoyl)transferase] S-(3-methylbutanoyl)dihydrolipoyllysine + Thiamin diphosphate (R07602, EC 1.2.4.4). Catalysed by 2-oxoisovalerate dehydrogenase E1 component subunit alpha: AMEC673_09775; 2-oxoisovalerate dehydrogenase E1 component subunit beta: AMEC673_09780.
* Links Thiamin diphosphate + (S)-3-Methyl-2-oxopentanoic acid and 2-Methyl-1-hydroxybutyl-ThPP. (S)-3-Methyl-2-oxopentanoic acid + Thiamin diphosphate <=> 2-Methyl-1-hydroxybutyl-ThPP + CO2 (R07603, EC 1.2.4.4). Catalysed by 2-oxoisovalerate dehydrogenase E1 component subunit alpha: AMEC673_09775; 2-oxoisovalerate dehydrogenase E1 component subunit beta: AMEC673_09780.
* Links 2-Methyl-1-hydroxybutyl-ThPP + Enzyme N6-(lipoyl)lysine and Thiamin diphosphate + [Dihydrolipoyllysine-residue (2-methylpropanoyl)transferase] S-(2-methylbutanoyl)dihydrolipoyllysine. 2-Methyl-1-hydroxybutyl-ThPP + Enzyme N6-(lipoyl)lysine <=> [Dihydrolipoyllysine-residue (2-methylpropanoyl)transferase] S-(2-methylbutanoyl)dihydrolipoyllysine + Thiamin diphosphate (R07604, EC 1.2.4.4). Catalysed by 2-oxoisovalerate dehydrogenase E1 component subunit alpha: AMEC673_09775; 2-oxoisovalerate dehydrogenase E1 component subunit beta: AMEC673_09780.
* [Dihydrolipoyllysine-residue succinyltransferase] S-glutaryldihydrolipoyllysine => Enzyme N6-(dihydrolipoyl)lysine + Glutaryl-CoA. Glutaryl-CoA + Enzyme N6-(dihydrolipoyl)lysine <=> CoA + [Dihydrolipoyllysine-residue succinyltransferase] S-glutaryldihydrolipoyllysine (R02571, EC 2.3.1.61). Catalysed by 2-oxoglutarate dehydrogenase E2 component (dihydrolipoamide succinyltransferase): AMEC673_09440.
* [Dihydrolipoyllysine-residue succinyltransferase] S-succinyldihydrolipoyllysine => Succinyl-CoA + Enzyme N6-(dihydrolipoyl)lysine. Succinyl-CoA + Enzyme N6-(dihydrolipoyl)lysine <=> CoA + [Dihydrolipoyllysine-residue succinyltransferase] S-succinyldihydrolipoyllysine (R02570, EC 2.3.1.61). Catalysed by 2-oxoglutarate dehydrogenase E2 component (dihydrolipoamide succinyltransferase): AMEC673_09440.

[Modules complete in this genome]
* Glycine cleavage system (M00621)
* Pyruvate oxidation, pyruvate => acetyl-CoA (M00307)
* Lipoic acid biosynthesis, plants and bacteria, octanoyl-ACP => dihydrolipoyl-E2/H (M00881)
